Coenzyme A biosynthesis in Muricoccus pecuniae

Class: Cofactor biosynthesis. Proteins placed by automatic annotation (unreviewed entries).

Sub-pathway: CoA from (R)-pantothenate
Step 1 of 5: pantothenate kinase (EC 2.7.1.33). Genes: coaX (FHS87_001459, A0A840Y1F9)
  (R)-pantothenate + ATP = (R)-4'-phosphopantothenate + ADP + H(+) [RHEA:16373]
Step 3 of 5: phosphopantothenoylcysteine decarboxylase (EC 4.1.1.36); phosphopantothenate--cysteine ligase (CTP) (EC 6.3.2.5). Genes: coaBC (FHS87_000426, A0A840Y8Y9)
  N-[(R)-4-phosphopantothenoyl]-L-cysteine + H(+) = (R)-4'-phosphopantetheine + CO2 [RHEA:16793]
  (R)-4'-phosphopantothenate + L-cysteine + CTP = N-[(R)-4-phosphopantothenoyl]-L-cysteine + CMP + diphosphate + H(+) [RHEA:19397]
Step 4 of 5: pantetheine-phosphate adenylyltransferase (EC 2.7.7.3). Genes: coaD (FHS87_001569, A0A840Y072)
  (R)-4'-phosphopantetheine + ATP + H(+) = 3'-dephospho-CoA + diphosphate [RHEA:19801]
Step 5 of 5: dephospho-CoA kinase (EC 2.7.1.24). Genes: coaE (FHS87_002237, A0A840YI11)
  3'-dephospho-CoA + ATP = ADP + CoA + H(+) [RHEA:18245]
